Pathway: Folate biosynthesis - Cupriavidus necator N-1
KEGG pathway cnc00790
Organism: Cupriavidus necator N-1 (Prokaryotes > Bacteria > Betaproteobacteria > Cupriavidus)
Derived from the reference map by orthology, which does not show that the pathway is active here.
Class: Metabolism > Metabolism of cofactors and vitamins

[Tetrahydrofolate biosynthesis, GTP => THF (module M00126, complete in this genome)]
1) GTP => Formamidopyrimidine nucleoside triphosphate. GTP + H2O <=> Formamidopyrimidine nucleoside triphosphate (R00428, EC 3.5.4.16). Catalysed by GTP cyclohydrolase IA: folE (CNE_2c19320); GTP cyclohydrolase IB: folE (CNE_1c26280), folE (CNE_BB1p03600).
2) Formamidopyrimidine nucleoside triphosphate => 2,5-Diaminopyrimidine nucleoside triphosphate. Formamidopyrimidine nucleoside triphosphate + H2O <=> 2,5-Diaminopyrimidine nucleoside triphosphate + Formate (R05046, EC 3.5.4.16). Catalysed by GTP cyclohydrolase IA: folE; GTP cyclohydrolase IB: folE.
3) 2,5-Diaminopyrimidine nucleoside triphosphate <=> 2,5-Diamino-6-(5'-triphosphoryl-3',4'-trihydroxy-2'-oxopentyl)-amino-4-oxopyrimidine (R05048, EC 3.5.4.16). Catalysed by GTP cyclohydrolase IA: folE; GTP cyclohydrolase IB: folE.
4) 2,5-Diamino-6-(5'-triphosphoryl-3',4'-trihydroxy-2'-oxopentyl)-amino-4-oxopyrimidine => 7,8-Dihydroneopterin 3'-triphosphate. 7,8-Dihydroneopterin 3'-triphosphate + H2O <=> 2,5-Diamino-6-(5'-triphosphoryl-3',4'-trihydroxy-2'-oxopentyl)-amino-4-oxopyrimidine (R04639, EC 3.5.4.16). Catalysed by GTP cyclohydrolase IA: folE; GTP cyclohydrolase IB: folE.
5) 7,8-Dihydroneopterin 3'-triphosphate => Dihydroneopterin phosphate. 7,8-Dihydroneopterin 3'-triphosphate + H2O <=> Dihydroneopterin phosphate + Diphosphate (R04638, EC 3.6.1.67). Catalysed by dihydroneopterin triphosphate diphosphatase: nudB (CNE_1c04760).
6) Dihydroneopterin phosphate => 7,8-Dihydroneopterin. Reaction R04621. No gene is listed for this step.
Alternative to steps 5-6: 7,8-Dihydroneopterin 3'-triphosphate => 7,8-Dihydroneopterin. 7,8-Dihydroneopterin 3'-triphosphate + 3 H2O <=> 7,8-Dihydroneopterin + 3 Orthophosphate (R04620, EC 3.1.3.1). Catalysed by alkaline phosphatase: phoA1 (CNE_1c20990), phoA2 (CNE_1c21000); alkaline phosphatase D: phoD (CNE_2c08050).
7) 7,8-Dihydroneopterin => 6-(Hydroxymethyl)-7,8-dihydropterin. 7,8-Dihydroneopterin <=> Glycolaldehyde + 6-(Hydroxymethyl)-7,8-dihydropterin (R03504, EC 4.1.2.25). Catalysed by 7,8-dihydroneopterin aldolase/epimerase/oxygenase: folB (CNE_1c02560).
8) 6-(Hydroxymethyl)-7,8-dihydropterin => 6-Hydroxymethyl-7,8-dihydropterin diphosphate. ATP + 6-(Hydroxymethyl)-7,8-dihydropterin <=> AMP + 6-Hydroxymethyl-7,8-dihydropterin diphosphate (R03503, EC 2.7.6.3). Catalysed by 2-amino-4-hydroxy-6-hydroxymethyldihydropteridine diphosphokinase: folK (CNE_1c30380).
9) From the product of step 7: 6-(Hydroxymethyl)-7,8-dihydropterin => Dihydropteroate. 6-(Hydroxymethyl)-7,8-dihydropterin + 4-Aminobenzoate <=> Dihydropteroate + H2O (R03066, EC 2.5.1.15). Catalysed by dihydropteroate synthase: folP (CNE_1c23550).
10) From the product of step 8: 6-Hydroxymethyl-7,8-dihydropterin diphosphate => Dihydropteroate. 6-Hydroxymethyl-7,8-dihydropterin diphosphate + 4-Aminobenzoate <=> Diphosphate + Dihydropteroate (R03067, EC 2.5.1.15). Catalysed by dihydropteroate synthase: folP.
11) Dihydropteroate => Dihydrofolate. ATP + Dihydropteroate + L-Glutamate <=> ADP + Orthophosphate + Dihydrofolate (R02237, EC 6.3.2.12, 6.3.2.17). Catalysed by dihydrofolate synthase / folylpolyglutamate synthase: folC (CNE_1c24920).
12) Dihydrofolate <=> Tetrahydrofolate. Tetrahydrofolate + NAD+ <=> Dihydrofolate + NADH + H+ (R00936, EC 1.5.1.3). Catalysed by dihydrofolate reductase: folA (CNE_1c26020). Alternatively: Tetrahydrofolate + NADP+ <=> Dihydrofolate + NADPH + H+ (R00939, EC 1.5.1.3). Catalysed by dihydrofolate reductase: folA.

[PreQ1 biosynthesis, GTP => 7-Aminomethyl-7-deazaguanine (module M00988, complete in this genome)]
1) GTP => Formamidopyrimidine nucleoside triphosphate. Reaction R00428 (folE), as in step 1 of module M00126.
2) Formamidopyrimidine nucleoside triphosphate => 2,5-Diaminopyrimidine nucleoside triphosphate. Reaction R05046 (folE), as in step 2 of module M00126.
3) 2,5-Diaminopyrimidine nucleoside triphosphate => 2,5-Diamino-6-(5'-triphosphoryl-3',4'-trihydroxy-2'-oxopentyl)-amino-4-oxopyrimidine. Reaction R05048 (folE), as in step 3 of module M00126.
4) 2,5-Diamino-6-(5'-triphosphoryl-3',4'-trihydroxy-2'-oxopentyl)-amino-4-oxopyrimidine => 7,8-Dihydroneopterin 3'-triphosphate. Reaction R04639 (folE), as in step 4 of module M00126.
5) 7,8-Dihydroneopterin 3'-triphosphate => 6-Carboxy-5,6,7,8-tetrahydropterin. 7,8-Dihydroneopterin 3'-triphosphate + H2O <=> 6-Carboxy-5,6,7,8-tetrahydropterin + Acetaldehyde + Triphosphate (R09959, EC 4.1.2.50). Catalysed by 6-pyruvoyltetrahydropterin/6-carboxytetrahydropterin synthase: queD (CNE_1c19020).
6) 6-Carboxy-5,6,7,8-tetrahydropterin => 7-Carboxy-7-carbaguanine. 6-Carboxy-5,6,7,8-tetrahydropterin <=> 7-Carboxy-7-carbaguanine + Ammonia (R10002, EC 4.3.99.3). Catalysed by 7-carboxy-7-deazaguanine synthase: CNE_1c19030.
7) 7-Carboxy-7-carbaguanine => 7-Cyano-7-carbaguanine. 2 ATP + Ammonia + 7-Carboxy-7-carbaguanine <=> 2 AMP + 2 Diphosphate + 7-Cyano-7-carbaguanine (R09978, EC 6.3.4.20). Catalysed by 7-cyano-7-deazaguanine synthase: queC (CNE_1c27300).
8) 7-Cyano-7-carbaguanine => 7-Aminomethyl-7-carbaguanine. 7-Aminomethyl-7-carbaguanine + 2 NADP+ <=> 7-Cyano-7-carbaguanine + 2 NADPH + 2 H+ (R07605, EC 1.7.1.13). Catalysed by 7-cyano-7-deazaguanine reductase: queF (CNE_1c04460).

[Molybdenum cofactor biosynthesis, GTP => molybdenum cofactor (module M00880, complete in this genome)]
1) GTP => (8S)-3',8-Cyclo-7,8-dihydroguanosine 5'-triphosphate. GTP + S-Adenosyl-L-methionine + Reduced acceptor <=> (8S)-3',8-Cyclo-7,8-dihydroguanosine 5'-triphosphate + 5'-Deoxyadenosine + L-Methionine + Acceptor (R09394, EC 4.1.99.22). Catalysed by GTP 3',8-cyclase: moaA (CNE_2c14590), moaA (CNE_1c24640).
2) (8S)-3',8-Cyclo-7,8-dihydroguanosine 5'-triphosphate => Precursor Z. (8S)-3',8-Cyclo-7,8-dihydroguanosine 5'-triphosphate + H2O <=> Precursor Z + Diphosphate (R11372, EC 4.6.1.17). Catalysed by cyclic pyranopterin monophosphate synthase: moaC (CNE_1c05760).
3) Precursor Z => Molybdopterin. Precursor Z + 2 Thiocarboxy-[sulfur-carrier protein] <=> Molybdopterin + 2 Sulfur-carrier protein (R09395, EC 2.8.1.12). Catalysed by molybdopterin synthase catalytic subunit: moaE (CNE_1c21670).
4) Molybdopterin => Adenylated molybdopterin. ATP + Molybdopterin <=> Diphosphate + Adenylated molybdopterin (R09726, EC 2.7.7.75). Catalysed by molybdopterin adenylyltransferase: mog (CNE_1c26050).
5) Adenylated molybdopterin => Molybdoenzyme molybdenum cofactor. Adenylated molybdopterin + Molybdate <=> Molybdoenzyme molybdenum cofactor + AMP + H2O (R09735, EC 2.10.1.1). Catalysed by molybdopterin molybdotransferase: moeA (CNE_2c14620), moeA1 (CNE_1c21690), moeA2 (CNE_1c24660).

[Further reactions]
GTP => 2,5-Diamino-6-(5-phospho-D-ribosylamino)pyrimidin-4(3H)-one. GTP + 4 H2O <=> Formate + 2,5-Diamino-6-(5-phospho-D-ribosylamino)pyrimidin-4(3H)-one + 2 Orthophosphate (R00425, EC 3.5.4.25). Catalysed by GTP cyclohydrolase II: ribBA (CNE_2c15770); 3,4-dihydroxy 2-butanone 4-phosphate synthase / GTP cyclohydrolase II: ribB (CNE_1c27530), ribB1 (CNE_2c05770).
7,8-Dihydroneopterin 3'-triphosphate => 6-Pyruvoyltetrahydropterin. 7,8-Dihydroneopterin 3'-triphosphate <=> 6-Pyruvoyltetrahydropterin + Triphosphate (R04286, EC 4.2.3.12). Catalysed by 6-pyruvoyltetrahydropterin/6-carboxytetrahydropterin synthase: queD.
7,8-Dihydroneopterin => 7,8-Dihydroxanthopterin. 7,8-Dihydroneopterin + Oxygen <=> 7,8-Dihydroxanthopterin + Formate + Glycolaldehyde (R11037, EC 1.13.11.81). Catalysed by 7,8-dihydroneopterin aldolase/epimerase/oxygenase: folB.
7,8-Dihydroneopterin <=> 7,8-Dihydromonapterin (R11073, EC 5.1.99.8). Catalysed by 7,8-dihydroneopterin aldolase/epimerase/oxygenase: folB.
Dihydrofolate <=> Folate. Dihydrofolate + NAD+ <=> Folate + NADH + H+ (R02235, EC 1.5.1.3). Catalysed by dihydrofolate reductase: folA.
Folate => Tetrahydrofolate. Tetrahydrofolate + 2 NAD+ <=> Folate + 2 NADH + 2 H+ (R00937, EC 1.5.1.3). Catalysed by dihydrofolate reductase: folA.
Tetrahydrofolate <=> THF-L-glutamate. ATP + Tetrahydrofolate + L-Glutamate <=> ADP + Orthophosphate + THF-L-glutamate (R00942, EC 6.3.2.17). Catalysed by dihydrofolate synthase / folylpolyglutamate synthase: folC.
Folate => Tetrahydrofolate. Tetrahydrofolate + 2 NADP+ <=> Folate + 2 NADPH + 2 H+ (R00940, EC 1.5.1.3). Catalysed by dihydrofolate reductase: folA.
Dihydrofolate <=> Folate. Dihydrofolate + NADP+ <=> Folate + NADPH + H+ (R02236, EC 1.5.1.3). Catalysed by dihydrofolate reductase: folA.
Tetrahydrobiopterin => 4a-Hydroxytetrahydrobiopterin. L-Phenylalanine + Tetrahydrobiopterin + Oxygen <=> L-Tyrosine + 4a-Hydroxytetrahydrobiopterin (R07211, EC 1.14.16.1). Catalysed by phenylalanine-4-hydroxylase: phhA (CNE_1c36300).
4a-Hydroxytetrahydrobiopterin => Dihydrobiopterin. 4a-Hydroxytetrahydrobiopterin <=> Dihydrobiopterin + H2O (R04734, EC 4.2.1.96). Catalysed by 4a-hydroxytetrahydrobiopterin dehydratase: phhB1 (CNE_1c04520), phhB2 (CNE_1c36310).
7,8-Dihydrobiopterin => Tetrahydrobiopterin. Tetrahydrobiopterin + NADP+ <=> 7,8-Dihydrobiopterin + NADPH + H+ (R11765, EC 1.5.1.3). Catalysed by dihydrofolate reductase: folA.
Molybdoenzyme molybdenum cofactor => Guanylyl molybdenum cofactor. Molybdoenzyme molybdenum cofactor + GTP <=> Guanylyl molybdenum cofactor + Diphosphate (R11581, EC 2.7.7.77). Catalysed by molybdenum cofactor guanylyltransferase: mobA (CNE_1c24650).
Molybdoenzyme molybdenum cofactor => Cytidylyl molybdenum cofactor. Molybdoenzyme molybdenum cofactor + CTP <=> Cytidylyl molybdenum cofactor + Diphosphate (R11582, EC 2.7.7.76). Catalysed by molybdenum cofactor cytidylyltransferase: CNE_1c04530.
Chorismate => 4-Amino-4-deoxychorismate. Chorismate + L-Glutamine <=> 4-Amino-4-deoxychorismate + L-Glutamate (R01716, EC 2.6.1.85). Catalysed by para-aminobenzoate synthetase / 4-amino-4-deoxychorismate lyase: pabB (CNE_1c30430).
4-Amino-4-deoxychorismate => 4-Aminobenzoate. 4-Amino-4-deoxychorismate <=> 4-Aminobenzoate + Pyruvate (R05553, EC 4.1.3.38). Catalysed by para-aminobenzoate synthetase / 4-amino-4-deoxychorismate lyase: pabB.
THF-polyglutamate <=> THF-polyglutamate. ATP + THF-polyglutamate(n) + L-Glutamate <=> ADP + Orthophosphate + THF-polyglutamate(n+1) (R04241, EC 6.3.2.17). Catalysed by dihydrofolate synthase / folylpolyglutamate synthase: folC.

[Modules complete in this genome]
Tetrahydrofolate biosynthesis, GTP => THF (M00126)
Molybdenum cofactor biosynthesis, GTP => molybdenum cofactor (M00880)
PreQ1 biosynthesis, GTP => 7-Aminomethyl-7-deazaguanine (M00988)
